One subsystem of YL32 (AGStecher/OMM12-Resource), a genome-scale metabolic model of Enterocloster clostridioformis: 5 reactions and 1 gene.

reaction | equation | compartment | EC | gene rule | PMID
sn-Glycero-3-phosphocholine glycerophosphohydrolase | H2O + Glycerophosphocholine → H+ + Glycerol-3-phosphate + Choline | cytosol | 3.1.4.46 | QQQ98409_1 | -
1-(sn-glycero-3-phospho)-1D-myo-inositol glycerophosphohydrolase | H2O + sn-glycero-3-Phospho-1-inositol → H+ + Glycerol-3-phosphate + L-Inositol | cytosol | 3.1.4.46 | QQQ98409_1 | -
sn-Glycero-3-phosphoethanolamine glycerophosphohydrolase | H2O + Glycerophosphoethanolamine → H+ + Glycerol-3-phosphate + Aminoethanol | cytosol | 3.1.4.46 | QQQ98409_1 | -
Glycerophosphodiester phosphodiesterase (Glycerophosphoserine) | H2O + Glycerophosphoserine → H+ + L-Serine + Glycerol-3-phosphate | cytosol | 3.1.4.46 | QQQ98409_1 | -
Glycerophosphodiester phosphodiesterase (Glycerophosphoglycerol) | H2O + Glycerophosphoglycerol → H+ + Glycerol-3-phosphate + Glycerol | cytosol | 3.1.4.46 | QQQ98409_1 | -

Subsystem: anandamide biosynthesis I